# Fancd2os
Organism: Rattus norvegicus (translated from human by orthology)
Identifier: A0A8I6AGF3

Regulation collected from pathway and interaction resources:
- A6HC66 regulates transcription of Fancd2os [HTRIdb; PMID 19828020]